Butanoate metabolism - Streptomyces anulatus
KEGG pathway sanl00650
Organism: Streptomyces anulatus (Prokaryotes > Bacteria > Actinomycetota > Streptomyces)
Genes are placed on KEGG's reference pathway by orthology. The organism may not use every step.
Class: Metabolism > Carbohydrate metabolism

[GABA (gamma-Aminobutyrate) shunt (module M00027, complete in this genome)]
(1) L-Glutamate => 4-Aminobutanoate. L-Glutamate <=> 4-Aminobutanoate + CO2 (R00261, EC 4.1.1.15). Catalysed by glutamate decarboxylase: KZO11_15550.
(2) 4-Aminobutanoate <=> Succinate semialdehyde. 4-Aminobutanoate + 2-Oxoglutarate <=> Succinate semialdehyde + L-Glutamate (R01648, EC 2.6.1.19). Catalysed by 4-aminobutyrate aminotransferase: KZO11_31170, KZO11_01295; 4-aminobutyrate aminotransferase / (S)-3-amino-2-methylpropionate transaminase / 5-aminovalerate transaminase: gabT (KZO11_27935).
(3) Succinate semialdehyde => Succinate. Succinate semialdehyde + NAD+ + H2O <=> Succinate + NADH + H+ (R00713, EC 1.2.1.16). Catalysed by succinate-semialdehyde dehydrogenase / glutarate-semialdehyde dehydrogenase: KZO11_23090, KZO11_00910. Alternatively: Succinate semialdehyde + NADP+ + H2O <=> Succinate + NADPH + H+ (R00714, EC 1.2.1.16, 1.2.1.79). Catalysed by succinate-semialdehyde dehydrogenase / glutarate-semialdehyde dehydrogenase: KZO11_23090, KZO11_00910.

[Ketone body biosynthesis, acetyl-CoA => acetoacetate/3-hydroxybutyrate/acetone (module M00088, partly present)]
(1) Acetyl-CoA <=> Acetoacetyl-CoA. 2 Acetyl-CoA <=> CoA + Acetoacetyl-CoA (R00238, EC 2.3.1.16, 2.3.1.9). Catalysed by acetyl-CoA C-acetyltransferase: KZO11_26335, KZO11_30435, KZO11_32715, KZO11_00585, KZO11_07605, KZO11_09295, KZO11_13655, KZO11_14855.
(2) Acetoacetyl-CoA + Acetyl-CoA => (S)-3-Hydroxy-3-methylglutaryl-CoA. Reaction R01978. No gene is listed for this step.
(3) (S)-3-Hydroxy-3-methylglutaryl-CoA => Acetoacetate + Acetyl-CoA. (S)-3-Hydroxy-3-methylglutaryl-CoA <=> Acetyl-CoA + Acetoacetate (R01360, EC 4.1.3.4). Catalysed by hydroxymethylglutaryl-CoA lyase: KZO11_11920.
(4) Acetoacetate <=> (R)-3-Hydroxybutanoate. (R)-3-Hydroxybutanoate + NAD+ <=> Acetoacetate + NADH + H+ (R01361, EC 1.1.1.30). Catalysed by 3-hydroxybutyrate dehydrogenase: KZO11_31520.
(5) From the product of step 3: Acetoacetate => Acetone. Reaction R01366. No gene is listed for this step.

[Further reactions]
Acetoacetate <=> Acetoacetyl-CoA. Succinyl-CoA + Acetoacetate <=> Succinate + Acetoacetyl-CoA (R00410, EC 2.8.3.5). Catalysed by 3-oxoacid CoA-transferase subunit A: KZO11_31540; 3-oxoacid CoA-transferase subunit B: KZO11_31535.
Acetoacetate => Acetoacetyl-CoA. ATP + Acetoacetate + CoA <=> AMP + Diphosphate + Acetoacetyl-CoA (R01357, EC 6.2.1.16). Catalysed by acetoacetyl-CoA synthetase: KZO11_04385.
Succinate <=> Fumarate. Quinone + Succinate <=> Hydroquinone + Fumarate (R02164, EC 1.3.5.1). Catalysed by succinate dehydrogenase flavoprotein subunit: sdhA (KZO11_23385), KZO11_34990; succinate dehydrogenase iron-sulfur subunit: KZO11_23380, KZO11_34995; succinate dehydrogenase cytochrome b subunit: sdhC (KZO11_23395), KZO11_34985; succinate dehydrogenase membrane anchor subunit: KZO11_23390.
Pyruvate => (S)-2-Acetolactate. (S)-2-Acetolactate + CO2 <=> 2 Pyruvate (R00226, EC 2.2.1.6). Catalysed by acetolactate synthase I/II/III large subunit: KZO11_27005, KZO11_11675; acetolactate synthase I/III small subunit: ilvN (KZO11_27010).
Pyruvate => Acetyl-CoA. 2 Reduced ferredoxin + Acetyl-CoA + CO2 + 2 H+ <=> 2 Oxidized ferredoxin + Pyruvate + CoA (R01196, EC 1.2.7.11). Catalysed by 2-oxoglutarate/2-oxoacid ferredoxin oxidoreductase subunit alpha: KZO11_22295; 2-oxoglutarate/2-oxoacid ferredoxin oxidoreductase subunit beta: KZO11_22290.
Butanal => Butanoyl-CoA. Butanal + CoA + NAD+ <=> Butanoyl-CoA + NADH + H+ (R01172, EC 1.2.1.10). Catalysed by acetaldehyde dehydrogenase: KZO11_33880, KZO11_35845.
Crotonoyl-CoA <=> (S)-3-Hydroxybutanoyl-CoA. (S)-3-Hydroxybutanoyl-CoA <=> Crotonoyl-CoA + H2O (R03026, EC 4.2.1.17). Catalysed by enoyl-CoA hydratase: KZO11_26610; 3-hydroxyacyl-CoA dehydrogenase / enoyl-CoA hydratase / 3-hydroxybutyryl-CoA epimerase: KZO11_32720.
(S)-3-Hydroxybutanoyl-CoA <=> Acetoacetyl-CoA. (S)-3-Hydroxybutanoyl-CoA + NAD+ <=> Acetoacetyl-CoA + NADH + H+ (R01975, EC 1.1.1.35). Catalysed by 3-hydroxyacyl-CoA dehydrogenase / enoyl-CoA hydratase / 3-hydroxybutyryl-CoA epimerase: KZO11_32720.
(S)-3-Hydroxybutanoyl-CoA <=> Acetoacetyl-CoA. (S)-3-Hydroxybutanoyl-CoA + NADP+ <=> Acetoacetyl-CoA + NADPH + H+ (R01976, EC 1.1.1.157). Catalysed by 3-hydroxybutyryl-CoA dehydrogenase: KZO11_26265, KZO11_30415, KZO11_31660, KZO11_05345.
(S)-3-Hydroxybutanoyl-CoA <=> (R)-3-Hydroxybutanoyl-CoA (R03276, EC 5.1.2.3). Catalysed by 3-hydroxyacyl-CoA dehydrogenase / enoyl-CoA hydratase / 3-hydroxybutyryl-CoA epimerase: KZO11_32720.
Crotonoyl-CoA => Butanoyl-CoA. Butanoyl-CoA + NADP+ <=> Crotonoyl-CoA + NADPH + H+ (R09738, EC 1.3.1.86). Catalysed by crotonyl-CoA reductase: ccrA (KZO11_31645).
Maleic acid <=> Fumarate (R01087, EC 5.2.1.1). Catalysed by maleate isomerase: KZO11_19755.
2-Hydroxyglutarate <=> 2-Hydroxyglutaryl-CoA. Acetyl-CoA + 2-Hydroxyglutarate <=> Acetate + 2-Hydroxyglutaryl-CoA (R04000, EC 2.8.3.12). Catalysed by glutaconate CoA-transferase, subunit A: KZO11_30425; glutaconate CoA-transferase, subunit B: KZO11_30420.

[Compounds on the reference map, across all species]
Pyruvate; Acetyl-CoA; L-Glutamate; 2-Oxoglutarate; Succinate; Succinyl-CoA; Fumarate; Methanol; Butanoyl-CoA; Acetoacetate; Acetone; Succinate semialdehyde; Butanoic acid; Acetoacetyl-CoA; 4-Aminobutanoate; (S)-3-Hydroxy-3-methylglutaryl-CoA; (R)-Malate; Diacetyl; (R)-Acetoin; Crotonoyl-CoA; 4-Hydroxybutanoic acid; (R)-3-Hydroxybutanoate; (S)-3-Hydroxybutanoyl-CoA; Maleic acid; Butanal; (S)-Acetoin; Propan-2-ol; Vinylacetyl-CoA; Glutaconyl-1-CoA; Butanoylphosphate; 2-Hydroxyglutarate; (R,R)-Butane-2,3-diol; (S,S)-Butane-2,3-diol; 2-Hydroxyglutaryl-CoA; (R)-3-Hydroxybutanoyl-CoA; (R)-3-((R)-3-Hydroxybutanoyloxy)butanoate; (S)-2-Acetolactate; 1-Butanol; Poly-beta-hydroxybutyrate; 3-Butynoate; 3-Butyn-1-al; 3-Butyn-1-ol; 4-Hydroxybutyryl-CoA; Methyl acetate; meso-2,3-Butanediol; Propane; Butane

[Modules complete in this genome]
GABA (gamma-Aminobutyrate) shunt (M00027)

[Related pathways]
Glycolysis / Gluconeogenesis; Citrate cycle (TCA cycle); Alanine, aspartate and glutamate metabolism; Arginine and proline metabolism; Pyruvate metabolism; Vitamin B6 metabolism; Biosynthesis of type II polyketide backbone
